Nitrotoluene degradation in Chryseobacterium nakagawai
Subsystem of 1241982.8 (emmamglass/ProbioticsAndWomensHealth), a genome-scale metabolic model of Chryseobacterium nakagawai. It holds 4 reactions and 6 genes.
The model file names no subsystems; reactions are grouped by the subsystem or pathway that their identifiers have in BiGG, VMH, KEGG or MetaCyc, so a group may be only a fragment of its pathway.
Gene identifiers with a prefix, such as cnk:EG343_25085, appear to be sequence matches in KEGG and can belong to other species.

1. rxn07804 (rxn07804_c), EC 1.-.-.-
   Trinitrotoluene + 2 NADPH + 2 H+ ⇌ 4-Hydroxylamino-2,6-dinitrotoluene + H2O + 2 NADP  (cytosol)
   Genes: cnk:EG343_25085 or bthu:YBT1518_20080 or fla:SY85_23340 or cnk:EG343_23030 or cnk:EG343_17705

2. rxn07807 (rxn07807_c), EC 1.-.-.-
   2 NADH + 2 H+ + Trinitrotoluene ⇌ H2O + 2 NAD + 4-Hydroxylamino-2,6-dinitrotoluene  (cytosol)
   Genes: cnk:EG343_25085 or bthu:YBT1518_20080 or fla:SY85_23340 or cnk:EG343_23030 or cnk:EG343_17705

3. rxn07832 (rxn07832_c), EC 1.-.-.-
   2 NADH + 2 H+ + Trinitrotoluene ⇌ 2-Hydroxylamino-4,6-dinitrotoluene + H2O + 2 NAD  (cytosol)
   Genes: cnk:EG343_25085 or bthu:YBT1518_20080 or fla:SY85_23340 or cnk:EG343_23030 or cnk:EG343_17705

4. acetyl-CoA:2,4-diamino-6-nitrotoluene N-acetyltransferase (rxn07826_c), EC 2.3.1.5
   2,4-Diamino-6-nitrotoluene + Acetyl-CoA → 4-Acetamido-2-amino-6-nitrotoluene + CoA  (cytosol)
   Genes: adi:B5T_00427

Genes: cnk:EG343_25085, bthu:YBT1518_20080, fla:SY85_23340, cnk:EG343_23030, cnk:EG343_17705, adi:B5T_00427